UMP biosynthesis I

Organism: Zea mays CML247
Source: MaizeGDB_E2P2_CML247 E2P2 pathway table (computationally predicted pathway/genome database)

Reactions in order:
1. 2 ATP + L-glutamine + hydrogen carbonate + H2O => L-glutamate + carbamoyl phosphate + 2 ADP + phosphate + 2 H+ (EC 6.3.5.5; CARBPSYN-RXN)
   enzyme: carbamoyl-phosphate synthase (glutamine-hydrolyzing), encoded by Zm00023ab164430, Zm00023ab193970, Zm00023ab259650, Zm00023ab367790
2. L-aspartate + carbamoyl phosphate => H+ + N-carbamoyl-L-aspartate + phosphate (EC 2.1.3.2; ASPCARBTRANS-RXN)
   enzyme: aspartate carbamoyltransferase, encoded by Zm00023ab182850, Zm00023ab424830
3. H+ + N-carbamoyl-L-aspartate => (S)-dihydroorotate + H2O (EC 3.5.2.3; DIHYDROOROT-RXN)
   enzyme: dihydroorotase, encoded by Zm00023ab157180
4. an electron-transfer quinone + (S)-dihydroorotate [in] => an electron-transfer quinol + orotate [in] (EC 1.3.5.2; DIHYDROOROTATE-DEHYDROGENASE-RXN; location: inner membrane (sensu Gram-negative Bacteria))
   enzyme: dihydroorotate dehydrogenase (quinone), encoded by Zm00023ab446600
5. 5-phospho-α-D-ribose 1-diphosphate + orotate => orotidine 5'-phosphate + diphosphate (EC 2.4.2.10; OROPRIBTRANS-RXN)
   enzyme: orotate phosphoribosyltransferase, encoded by Zm00023ab144880, Zm00023ab144890, Zm00023ab173860, Zm00023ab211280, Zm00023ab373800, Zm00023ab395200
6. orotidine 5'-phosphate + H+ => UMP + CO2 (EC 4.1.1.23; OROTPDECARB-RXN)
   enzyme: orotidine-5'-phosphate decarboxylase, encoded by Zm00023ab144880, Zm00023ab144890, Zm00023ab173860, Zm00023ab211280, Zm00023ab373800, Zm00023ab395200

Genes (14): Zm00023ab164430, Zm00023ab193970, Zm00023ab259650, Zm00023ab367790, Zm00023ab182850, Zm00023ab424830, Zm00023ab157180, Zm00023ab446600, Zm00023ab144880, Zm00023ab144890, Zm00023ab173860, Zm00023ab211280, Zm00023ab373800, Zm00023ab395200

Identifier: PWY-5686
Synonyms: uridine-5'-phosphate biosynthesis I; de novo biosynthesis of uridine-5'-phosphate I; de novo biosynthesis of uridine-5'-monophosphate I
Pathway class: UMP Biosynthesis
Linked pathways: UMP -> UTP and CTP de novo biosynthesis; L-aspartate -> L-aspartate biosynthesis; L-glutamine -> L-glutamine biosynthesis I
Evidence in the reference record: experimental

Summary (from the reference record of this pathway):
General background: Besides purines (see superpathway of purine nucleotides de novo biosynthesis I) pyrimidines represent the other class of nucleotides found in all living organisms. Pyrimidines belong to the most important cellular components involved in growth, development and reproduction of plants as well as a large number of essential metabolic progressions such as interconversions from sugar to polysaccharides to glycoproteins and phospholipids [PMID 12369616] [PMID 14977572] [PMID 16024685] [PMID 16669783]. The de novo biosynthesis of pyrimidine nucleotide (this pathway) appears to be one of the most ancient biochemical pathways as it is evolutionary conserved in all species. Although the enzymatic steps in this pathway are conserved throughout all living beings some differences in the enzymes are perceptible between plants and other organisms. While in plants the first three steps are catalyzed by three different proteins such as in bacteria mammals proceed via one multifunctional protein, i.e. CAD (Carbamoylphosphate/synthase-Aspartate/transcarbamoylase-Dihydroorotase) [PMID 8619816]. But then, the last two steps of the pathway are carried out by a bi-functional enzyme in plants and mammals (UMP synthetase) [PMID 2876681] [PMID 9490773] whereas bacteria express two separate proteins for that purpose. Insofar, the plant pathway in terms of enzymes resembles a chimera between prokaryotes and other eukaryotic organisms. All the enzymatic steps but one takes place in the chloroplast [PMID 16664505]. The one exception is the reaction catalyzed by dihydroorotate dehydrogenase, forming orotate (OA) from dihydroorotate (DHO) that has been found to occur in the mitochondria. Therefore the de novo pyrimidine biosynthesis pathway is distributed between two different subcellular locations implying the involvement of transporters. These transporters have to organize the transport of DHO into and OR out of the mitochondria to provide the UMP synthase with the substrate for the final reaction that forms UMP. So far, none of those transporters have been identified yet but recent research concerning a large family of nucleoside transporters in Arabidopsis thaliana indicate that some of them may be functional complementary to transporters involved in yeast pyrimidine metabolism such as the yeast uracil permease [PMID 12810710]. About the pathway: The de novo pyrimidine nucleotide biosynthetic pathway comprises of six enzymatic steps converting carbamoyl phosphate (CP), aspartate and 5-phosphoribosyl-1-pyrophosphate (PRPP) to the first pyrimidin, i.e. uridine-5'-monophosphate (UMP). The first enzyme, carbamoylphosphate synthase (CPSase) forms carbamoyl-phosphate which is not only an intermediate of pyrimidine synthesis but also a precursor for arginine biosynthesis I (via L-ornithine). The CPAse in plants consists of two subunits which are encoded by different genes. The small subunit (CarA - At3g27740) of CPAse exhibits glutamine amidotransferase activity (EC 6.3.5.5) whereas the large subunit (CarB - At1g29900) catalyzes the CPAse reaction (see ammonium + CO2 + 2 ATP + H2O → carbamoyl-phosphate + 2 ADP + phosphate + 3 H+) and is discussed as having regulatory properties. However, the enzyme has not yet been isolated and functionally characterized in Arabidosis. The next step catalyzed by aspartate transcarbamoylase (ATCase) condensates CP with aspartate and forms carbamoylaspartate (CA) [PMID 8041358] which is cyclizised in the following reaction top form the pyrimidine ring in dihydroorotate. The cDNA of Arabidopsis thaliana encoding for the corresponding enzyme, i.e. dihydroorotase has been isolated but remains to be characterized. The dihydroorotic dehydrogenase, the enzyme oxidizing dihydroorotate to yield orotate has been identified in Arabidopsis by functional complementation of auxotrophic yeast mutants [PMID 1303803] and its purified form shown to be structurally and biochemically different from the corresponding animal enzyme [PMID 12372626]. The final two steps, the condensation of orotate with PRPP forming orotidine 5'-monophosphate (OMP) followed by the decarboylation or OMP to finally form UMP is carried out by the bi-functional UMP synthase. The gene encoding this enzyme merges orotate phosphoribosyltransferase activity (5'-domain) and orotidylate decarboxylase acitivity (3'-domain) which has been shown by functional complementation in yeast mutants deficient in either one of those activities [PMID 8041358]. This step is considered as the rate-limiting step of the overall de novo biosynthesis of pyrimidine nucleotides [PMID 9490773].
